Pathway: Phenylalanine, tyrosine and tryptophan biosynthesis - Pseudomonas graminis
KEGG pathway pgg00400
Organism: Pseudomonas graminis (Prokaryotes > Bacteria > other Gammaproteobacteria > Pseudomonas)
The steps and any description are KEGG's general ones. This genome's genes are matched to them by orthology.
Class: Metabolism > Amino acid metabolism

[Shikimate pathway, phosphoenolpyruvate + erythrose-4P => chorismate (module M00022, complete in this genome)]
1) Phosphoenolpyruvate + D-Erythrose 4-phosphate => 2-Dehydro-3-deoxy-D-arabino-heptonate 7-phosphate. Phosphoenolpyruvate + D-Erythrose 4-phosphate + H2O <=> 2-Dehydro-3-deoxy-D-arabino-heptonate 7-phosphate + Orthophosphate (R01826, EC 2.5.1.54). Catalysed by 3-deoxy-7-phosphoheptulonate synthase: FX982_00083, FX982_03750, FX982_04508.
2) 2-Dehydro-3-deoxy-D-arabino-heptonate 7-phosphate => 3-Dehydroquinate. 2-Dehydro-3-deoxy-D-arabino-heptonate 7-phosphate <=> 3-Dehydroquinate + Orthophosphate (R03083, EC 4.2.3.4). Catalysed by 3-dehydroquinate synthase: FX982_01899.
3) 3-Dehydroquinate <=> 3-Dehydroshikimate. 3-Dehydroquinate <=> 3-Dehydroshikimate + H2O (R03084, EC 4.2.1.10). Catalysed by 3-dehydroquinate dehydratase II: FX982_02112, FX982_03667.
4) 3-Dehydroshikimate <=> Shikimate. Shikimate + NADP+ <=> 3-Dehydroshikimate + NADPH + H+ (R02413, EC 1.1.1.25). Catalysed by shikimate dehydrogenase: FX982_01470, FX982_03338.
5) Shikimate => Shikimate 3-phosphate. ATP + Shikimate <=> ADP + Shikimate 3-phosphate (R02412, EC 2.7.1.71). Catalysed by shikimate kinase: FX982_01898.
6) Shikimate 3-phosphate <=> 5-O-(1-Carboxyvinyl)-3-phosphoshikimate. Phosphoenolpyruvate + Shikimate 3-phosphate <=> Orthophosphate + 5-O-(1-Carboxyvinyl)-3-phosphoshikimate (R03460, EC 2.5.1.19). Catalysed by 3-phosphoshikimate 1-carboxyvinyltransferase: FX982_04908; cyclohexadieny/prephenate dehydrogenase / 3-phosphoshikimate 1-carboxyvinyltransferase: FX982_00138.
7) 5-O-(1-Carboxyvinyl)-3-phosphoshikimate => Chorismate. 5-O-(1-Carboxyvinyl)-3-phosphoshikimate <=> Chorismate + Orthophosphate (R01714, EC 4.2.3.5). Catalysed by chorismate synthase: FX982_03160.

[Tryptophan biosynthesis, chorismate => tryptophan (module M00023, complete in this genome)]
1) Chorismate => Anthranilate. Chorismate + Ammonia <=> Anthranilate + Pyruvate + H2O (R00985, EC 4.1.3.27). Catalysed by anthranilate synthase component I: FX982_01085; anthranilate synthase component II: FX982_01083. Alternatively: Chorismate + L-Glutamine <=> Anthranilate + Pyruvate + L-Glutamate (R00986, EC 4.1.3.27). Catalysed by anthranilate synthase component I: FX982_01085; anthranilate synthase component II: FX982_01083.
2) Anthranilate <=> N-(5-Phospho-D-ribosyl)anthranilate. N-(5-Phospho-D-ribosyl)anthranilate + Diphosphate <=> Anthranilate + 5-Phospho-alpha-D-ribose 1-diphosphate (R01073, EC 2.4.2.18). Catalysed by anthranilate phosphoribosyltransferase: FX982_01082.
3) N-(5-Phospho-D-ribosyl)anthranilate <=> 1-(2-Carboxyphenylamino)-1-deoxy-D-ribulose 5-phosphate (R03509, EC 5.3.1.24). Catalysed by phosphoribosylanthranilate isomerase: FX982_00011.
4) 1-(2-Carboxyphenylamino)-1-deoxy-D-ribulose 5-phosphate <=> Indoleglycerol phosphate. 1-(2-Carboxyphenylamino)-1-deoxy-D-ribulose 5-phosphate <=> Indoleglycerol phosphate + CO2 + H2O (R03508, EC 4.1.1.48). Catalysed by indole-3-glycerol phosphate synthase: FX982_01081.
5) Indoleglycerol phosphate <=> L-Tryptophan. L-Serine + Indoleglycerol phosphate <=> L-Tryptophan + D-Glyceraldehyde 3-phosphate + H2O (R02722, EC 4.2.1.20). Catalysed by tryptophan synthase alpha chain: FX982_01465; tryptophan synthase beta chain: FX982_01464.

[Phenylalanine biosynthesis, chorismate => phenylpyruvate => phenylalanine (module M00024, complete in this genome)]
1) Chorismate <=> Prephenate (R01715, EC 5.4.99.5). Catalysed by chorismate mutase: FX982_01318; chorismate mutase / prephenate dehydratase: FX982_00140.
2) Prephenate => Phenylpyruvate. Prephenate <=> Phenylpyruvate + H2O + CO2 (R01373, EC 4.2.1.51, 4.2.1.91). Catalysed by cyclohexadienyl dehydratase: FX982_02428; chorismate mutase / prephenate dehydratase: FX982_00140.
3) Phenylpyruvate <=> L-Phenylalanine. L-Phenylalanine + 2-Oxoglutarate <=> Phenylpyruvate + L-Glutamate (R00694, EC 2.6.1.1, 2.6.1.57, 2.6.1.9). Catalysed by aspartate aminotransferase: FX982_03110; aspartate aminotransferase: FX982_02783; histidinol-phosphate aminotransferase: FX982_00139, FX982_00605; aromatic-amino-acid transaminase: FX982_03449.

[Tyrosine biosynthesis, chorismate => arogenate => tyrosine (module M00040, complete in this genome)]
1) Chorismate <=> Prephenate. Reaction R01715 (FX982_01318, FX982_00140), as in step 1 of module M00024.
2) Prephenate => L-Arogenate. Oxaloacetate + L-Arogenate <=> L-Aspartate + Prephenate (R01731, EC 2.6.1.57). Catalysed by aromatic-amino-acid transaminase: FX982_03449.
3) L-Arogenate => L-Tyrosine. L-Arogenate + NAD+ <=> L-Tyrosine + CO2 + NADH + H+ (R00732, EC 1.3.1.43). Catalysed by cyclohexadieny/prephenate dehydrogenase / 3-phosphoshikimate 1-carboxyvinyltransferase: FX982_00138.

[Tyrosine biosynthesis, chorismate => HPP => tyrosine (module M00025, partly present)]
1) Chorismate <=> Prephenate. Reaction R01715 (FX982_01318, FX982_00140), as in step 1 of module M00024.
2) Prephenate <=> 3-(4-Hydroxyphenyl)pyruvate. Prephenate + NAD+ <=> 3-(4-Hydroxyphenyl)pyruvate + CO2 + NADH + H+ (R01728, EC 1.3.1.12). Catalysed by cyclohexadieny/prephenate dehydrogenase / 3-phosphoshikimate 1-carboxyvinyltransferase: FX982_00138.
3) 3-(4-Hydroxyphenyl)pyruvate <=> L-Tyrosine. L-Tyrosine + 2-Oxoglutarate <=> 3-(4-Hydroxyphenyl)pyruvate + L-Glutamate (R00734, EC 2.6.1.1, 2.6.1.57, 2.6.1.9). Catalysed by aspartate aminotransferase: FX982_03110; aspartate aminotransferase: FX982_02783; histidinol-phosphate aminotransferase: FX982_00139, FX982_00605; aromatic-amino-acid transaminase: FX982_03449.

[Further reactions]
- L-Arogenate => L-Phenylalanine. L-Arogenate <=> L-Phenylalanine + H2O + CO2 (R00691, EC 4.2.1.51, 4.2.1.91). Catalysed by cyclohexadienyl dehydratase: FX982_02428; chorismate mutase / prephenate dehydratase: FX982_00140.
- 3-Dehydroshikimate => 3,4-Dihydroxybenzoate. 3-Dehydroshikimate <=> 3,4-Dihydroxybenzoate + H2O (R01627, EC 4.2.1.118). Catalysed by 3-dehydroshikimate dehydratase: FX982_04078.
- Shikimate <=> 3-Dehydroshikimate. Shikimate + PQQ <=> 3-Dehydroshikimate + PQQH2 (R02415, EC 1.1.5.8). Catalysed by quinate dehydrogenase (quinone): FX982_04632.
- Indoleglycerol phosphate <=> Indole. Indoleglycerol phosphate <=> Indole + D-Glyceraldehyde 3-phosphate (R02340, EC 4.2.1.20). Catalysed by tryptophan synthase alpha chain: FX982_01465; tryptophan synthase beta chain: FX982_01464.
- Indole => L-Tryptophan. L-Serine + Indole <=> L-Tryptophan + H2O (R00674, EC 4.2.1.20). Catalysed by tryptophan synthase alpha chain: FX982_01465; tryptophan synthase beta chain: FX982_01464.
- L-Phenylalanine => L-Tyrosine. Tetrahydrobiopterin + L-Phenylalanine + Oxygen <=> Dihydrobiopterin + L-Tyrosine + H2O (R01795, EC 1.14.16.1). Catalysed by phenylalanine-4-hydroxylase: FX982_02785.
- Quinate <=> 3-Dehydroquinate. Quinate + PQQ <=> PQQH2 + 3-Dehydroquinate (R01873, EC 1.1.5.8). Catalysed by quinate dehydrogenase (quinone): FX982_04632.

[Modules complete in this genome]
- Shikimate pathway, phosphoenolpyruvate + erythrose-4P => chorismate (M00022)
- Tryptophan biosynthesis, chorismate => tryptophan (M00023)
- Phenylalanine biosynthesis, chorismate => phenylpyruvate => phenylalanine (M00024)
- Tyrosine biosynthesis, chorismate => arogenate => tyrosine (M00040)
